Ligand: TGFB3
Organism: Sus scrofa
Protein name: Transforming growth factor beta-3 proprotein

Receptors in cell-cell communication lists:
ACVR1: listed by ConnectomeDB2025; inferred from the human pair; PMID 29376829
ACVRL1: listed by ConnectomeDB2025; inferred from the human pair; PMID 10187774
ENG (Endoglin): listed by ConnectomeDB2025; inferred from the human pair; PMID 9872992
ITGA8: listed by ConnectomeDB2025; inferred from the human pair; PMID 12415008
ITGAV: listed by ConnectomeDB2025; inferred from the human pair; PMID 11821050, 25383667
ITGB1 (Integrin beta-1): listed by ConnectomeDB2025; inferred from the human pair; PMID 12415008
ITGB6 (Integrin beta-6): listed by ConnectomeDB2025; inferred from the human pair; PMID 11821050, 25383667
TGFBR1 (TGF-beta receptor type-1): listed by ConnectomeDB2025; inferred from the human pair; PMID 11850637
TGFBR2 (TGF-beta receptor type-2 (Fragment)): listed by ConnectomeDB2025; inferred from the human pair; PMID 11850637, 12729750
TGFBR3 (Transforming growth factor beta receptor type 3): listed by ConnectomeDB2025; inferred from the human pair; PMID 19842711